L-isoleucine biosynthesis in Halanaerobium praevalens DSM 2228

Class: Amino-acid biosynthesis. Proteins placed by automatic annotation (unreviewed entries).

Sub-pathway: 2-oxobutanoate from L-threonine
Step 1 of 1: threonine ammonia-lyase (EC 4.3.1.19). Genes: Hprae_0073 (E3DLX3)
  L-threonine = 2-oxobutanoate + NH4(+) [RHEA:22108]
